# Phosphotransferase system (PTS) - Streptomyces pristinaespiralis
KEGG pathway spri02060
Organism: Streptomyces pristinaespiralis (Prokaryotes > Bacteria > Actinomycetota > Streptomyces)
The steps and any description are KEGG's general ones. This genome's genes are matched to them by orthology.
Class: Environmental Information Processing > Membrane transport

## Interactions and regulation (reference wiring, genes placed by orthology)
- Key: -> activation, -| inhibition, => induced expression, =| repressed expression, --- binding, -+- dissociation, ..> indirect effect, -/- lost interaction, ... state change.
- SPRI_6169 [ptsI]/SPRI_6866 [ptsI] -> SPRI_2063 [ptsH]/SPRI_6865 [ptsH] (phosphorylation)
- SPRI_2063 [ptsH]/SPRI_6865 [ptsH] -> SPRI_6170 [crr]; SPRI_4641 [nagE]/SPRI_4642 [nagE] (phosphorylation)
- SPRI_6170 [crr] is linked to D-Glucose 6-phosphate (relation type not given)
- SPRI_4641 [nagE]/SPRI_4642 [nagE] is linked to N-Acetyl-D-glucosamine 6-phosphate (relation type not given)
- SPRI_6170 [crr] is linked to Maltose 6'-phosphate/D-Glucose 6-phosphate (relation type not given)
- SPRI_6170 [crr] is linked to Arbutin 6-phosphate/Salicin 6-phosphate/6-Phospho-beta-D-glucosyl-(1,4)-D-glucose (relation type not given)
- SPRI_6170 [crr] is linked to N-Acetylmuramic acid 6-phosphate (relation type not given)
- SPRI_6170 [crr] is linked to alpha,alpha'-Trehalose 6-phosphate (relation type not given)
- SPRI_2063 [ptsH]/SPRI_6865 [ptsH] -> SPRI_6864 [fruA] (phosphorylation)
- D-Glucose is linked to SPRI_6170 [crr] (relation type not given)
- SPRI_6863 [fruK] is linked to beta-D-Fructose 1,6-bisphosphate (relation type not given)
- N-Acetyl-D-glucosamine is linked to SPRI_4641 [nagE]/SPRI_4642 [nagE] (relation type not given)
- Maltose/D-Glucose is linked to SPRI_6170 [crr] (relation type not given)
- Arbutin/Salicin/Cellobiose is linked to SPRI_6170 [crr] (relation type not given)
- alpha,alpha-Trehalose is linked to SPRI_6170 [crr] (relation type not given)
- N-Acetylmuramate is linked to SPRI_6170 [crr] (relation type not given)

## Genes
- SPRI_6169: phosphoenolpyruvate-protein phosphotransferase [K08483; EC 2.7.3.9]
- SPRI_6866: phosphoenolpyruvate-protein phosphotransferase [K08483; EC 2.7.3.9]
- SPRI_2063: phosphocarrier protein HPr [K02784]
- SPRI_6865: dihydroxyacetone kinase [K02784]
- SPRI_6170: PTS glucose transporter subunit IIA [K02777; EC 2.7.1.-]
- SPRI_4641: PTS lactose transporter subunit IIC [K02804; EC 2.7.1.193]
- SPRI_4642: PTS sugar transporter subunit IIA [K02804; EC 2.7.1.193]
- SPRI_6864: PTS lactose transporter subunit IIC [K02770; EC 2.7.1.202]
- SPRI_6863: phosphofructokinase [K00882; EC 2.7.1.56]
